DTDP-L-rhamnose biosynthesis in Acetobacter aceti

Class: Carbohydrate biosynthesis. Proteins placed by automatic annotation (unreviewed entries).

Member: dTDP-4-dehydrorhamnose 3,5-epimerase (EC 5.1.3.13). Genes: A0U92_10660 (A0A1U9KHD0), A0U92_14265 (A0A1U9KIV3)
  dTDP-4-dehydro-6-deoxy-alpha-D-glucose = dTDP-4-dehydro-beta-L-rhamnose [RHEA:16969]
Member: dTDP-4-dehydrorhamnose reductase (EC 1.1.1.133). Genes: A0U92_14260 (A0A1U9KIW0)
  dTDP-beta-L-rhamnose + NADP(+) = dTDP-4-dehydro-beta-L-rhamnose + NADPH + H(+) [RHEA:21796]
